A KEGG organism pathway
Organism: Sulfuracidifex tepidarius (Prokaryotes > Archaea > Thermoproteota > Sulfuracidifex)
Genes are placed on KEGG's reference pathway by orthology. The organism may not use every step.

Reaction sequence 1
1. Propanoyl-CoA => (S)-Methylmalonyl-CoA. ATP + Propanoyl-CoA + HCO3- <=> ADP + Orthophosphate + (S)-Methylmalonyl-CoA (R01859, EC 6.4.1.3). Catalysed by acetyl-CoA/propionyl-CoA carboxylase: IC006_0218; acetyl-CoA/propionyl-CoA carboxylase: IC006_0219; biotin carboxyl carrier protein: IC006_0217.
2. (S)-Methylmalonyl-CoA <=> (R)-Methylmalonyl-CoA. (R)-Methylmalonyl-CoA <=> (S)-Methylmalonyl-CoA (R02765, EC 5.1.99.1). Catalysed by methylmalonyl-CoA/ethylmalonyl-CoA epimerase: IC006_2601.
3. (R)-Methylmalonyl-CoA <=> Succinyl-CoA (R00833, EC 5.4.99.2). Catalysed by methylmalonyl-CoA mutase, N-terminal domain: IC006_2600; methylmalonyl-CoA mutase, C-terminal domain: IC006_2695.

Further reactions
- Enzyme N6-(dihydrolipoyl)lysine => Enzyme N6-(lipoyl)lysine. Enzyme N6-(dihydrolipoyl)lysine + NAD+ <=> Enzyme N6-(lipoyl)lysine + NADH + H+ (R07618, EC 1.8.1.4). Catalysed by dihydrolipoyl dehydrogenase: IC006_0783, IC006_1342, IC006_2104, IC006_2814.
- Acetyl-CoA <=> Acetoacetyl-CoA. 2 Acetyl-CoA <=> CoA + Acetoacetyl-CoA (R00238, EC 2.3.1.9). Catalysed by acetyl-CoA C-acetyltransferase: IC006_1051, IC006_2758.
- Acetyl-CoA + Acetoacetyl-CoA => (S)-3-Hydroxy-3-methylglutaryl-CoA. (S)-3-Hydroxy-3-methylglutaryl-CoA + CoA <=> Acetyl-CoA + H2O + Acetoacetyl-CoA (R01978, EC 2.3.3.10). Catalysed by hydroxymethylglutaryl-CoA synthase: IC006_1052.
- (S)-3-Hydroxyisobutyrate <=> (S)-Methylmalonate semialdehyde. (S)-3-Hydroxyisobutyrate + NAD+ <=> (S)-Methylmalonate semialdehyde + NADH + H+ (R05066, EC 1.1.1.31). Catalysed by 3-hydroxyisobutyrate dehydrogenase: IC006_1186, IC006_2182.

This pathway is Valine, leucine and isoleucine degradation - Sulfuracidifex tepidarius.
KEGG pathway step00280
Class: Metabolism > Amino acid metabolism

Modules complete in this genome
- Propanoyl-CoA metabolism, propanoyl-CoA => succinyl-CoA (M00741)
